Chlorella Ohadii GEM (fayazsoleymani/c_ohadii_GEM): Purine metabolism
Organism: Chlorella ohadii
28 reactions and 25 genes.
The model file names no subsystems; reactions are grouped by the subsystem or pathway that their identifiers have in BiGG, VMH, KEGG or MetaCyc, so a group may be only a fragment of its pathway.

1. xanthosine-5'-phosphate:ammonia ligase (AMP-forming)
   ATP + ammonium + XMP -> GMP + 2 H+ + AMP + diphosphate  (mitochondrion)
   Genes: KAI7838304.1 or KAI7838303.1

2. ADP-ribose pyrophosphatase;ADP-ribose pyrophosphohydrolase;ADP-sugar pyrophosphatase, EC 3.6.1.53, 3.6.1.13
   ADP-D-ribose + H2O -> AMP + CPD-15317 + 2 H+  (cytoplasm)
   Genes: KAI7840091.1 or KAI7844105.1

3. diadenosine tetraphosphatase, EC 3.6.1.41
   P1,P4-bis(5'-adenosyl) tetraphosphate [mitochondrion] + H2O [mitochondrion] + 0.000126137 prot_KAI7836192.1 [0] -> 2 ADP [mitochondrion] + 2 H+ [mitochondrion]
   Genes: KAI7839764.1

4. ATP adenylyltransferase, EC 2.7.7.53
   H+ + ADP + ATP -> phosphate + P1,P4-bis(5'-adenosyl) tetraphosphate  (cytoplasm)
   Genes: KAI7841171.1

5. APS:ATP adenylyltransferase
   sulfate + P1,P4-bis(5'-adenosyl) tetraphosphate -> ATP + adenosine 5'-phosphosulfate  (cytoplasm)
   Genes: KAI7841171.1

6. inosine triphosphate pyrophosphatase, EC 3.6.1.66, 3.6.1.9
   ITP [cytoplasm] + H2O [cytoplasm] + 2.16469e-05 prot_KAI7836039.1 [0] -> IMP [cytoplasm] + diphosphate [cytoplasm] + H+ [cytoplasm]
   Genes: KAI7843406.1

7. RXN-14120, EC 2.7.4.6
   IDP [cytoplasm] + ATP [cytoplasm] -> pmet_RXN-14120 [0]
   Genes: (KAI7844367.1 and KAI7845218.1) or KAI7840054.1

8. RXN-14192, EC 2.7.1.40
   dADP [cytoplasm] + phosphoenolpyruvate [cytoplasm] + H+ [cytoplasm] -> pmet_RXN-14192 [0]
   Genes: KAI7838140.1 or KAI7843152.1 or KAI7835500.1 or KAI7844624.1 or KAI7835791.1 or KAI7838787.1

9. adenosine 3' nucleotidase;adenosine 3'-phosphate phosphohydrolase;3'AMP phosphatase, EC 3.1.3.6
   adenosine 3'-monophosphate [cytoplasm] + H2O [cytoplasm] + 1.7602e-05 prot_KAI7840589.1 [0] -> adenosine [cytoplasm] + phosphate [cytoplasm]
   Genes: KAI7841551.1

10. RXN-14207, EC 2.7.1.40
   dGDP [cytoplasm] + phosphoenolpyruvate [cytoplasm] + H+ [cytoplasm] -> pmet_RXN-14207 [0]
   Genes: KAI7838140.1 or KAI7843152.1 or KAI7835500.1 or KAI7844624.1 or KAI7835791.1 or KAI7838787.1

11. dGMP 5'-phosphate phosphohydrolase;dGMP phosphatase, EC 3.1.3.89
   dGMP + H2O -> phosphate + 2'-deoxyguanosine  (cytoplasm)
   Genes: KAI7840876.1 or KAI7841551.1 or KAI7843779.1 or KAI7843965.1 or KAI7841826.1

12. dAMP phosphohydrolase;dAMP phosphatase, EC 3.1.3.89
   H2O + dAMP -> phosphate + 2'-deoxyadenosine  (cytoplasm)
   Genes: KAI7840876.1 or KAI7841551.1 or KAI7843779.1 or KAI7843965.1 or KAI7841826.1

13. guanosine 3' nucleotidase, EC 3.1.3.6
   guanosine 3'-monophosphate [cytoplasm] + H2O [cytoplasm] + 1.51677e-05 prot_KAI7838277.1 [0] -> guanosine [cytoplasm] + phosphate [cytoplasm]
   Genes: KAI7841551.1

14. xanthosine triphosphate pyrophosphatase, EC 3.6.1.66
   XTP [cytoplasm] + H2O [cytoplasm] + 1.86532e-05 prot_KAI7846406.1 [0] -> diphosphate [cytoplasm] + XMP [cytoplasm] + H+ [cytoplasm]
   Genes: KAI7843406.1

15. deoxyinosine triphosphate pyrophosphatase, EC 3.6.1.66
   dITP [cytoplasm] + H2O [cytoplasm] + 2.29749e-05 prot_KAI7844367.1 [0] -> dIMP [cytoplasm] + diphosphate [cytoplasm] + H+ [cytoplasm]
   Genes: KAI7843406.1

16. 5-amino-4-imidazolecarboxamide phosphoribosyltransferase, EC 2.4.2.7
   5-amino-4-imidazolecarboxyamide [cytoplasm] + 5-phospho-alpha-D-ribose 1-diphosphate [cytoplasm] + 4.83465e-05 prot_KAI7845228.1 [0] -> diphosphate [cytoplasm] + 5-amino-1-(5-phospho-D-ribosyl)imidazole-4-carboxamide [cytoplasm]
   Genes: KAI7840753.1

17. adenylosuccinate lyase
   N6-Succino-2-amino-2'-deoxyadenylate -> dZMP + fumarate  (chloroplast)
   Genes: KAI7842282.1

18. guanylate kinase
   ATP + dZMP -> dZDP + ADP  (cytoplasm)
   Genes: KAI7841158.1

19. nucleoside-diphosphate kinase
   dZDP + ATP -> dZTP + ADP  (cytoplasm)
   Genes: (KAI7844367.1 and KAI7845218.1) or KAI7840054.1

20. adenine:NAD+ oxidoreductase
   adenine + NAD+ + H2O -> 8-Hydroxyadenine + NADH + H+  (cytoplasm)
   Genes: KAI7844612.1

21. 8-hydroxyadenine:NAD+ oxidoreductase
   8-Hydroxyadenine + NAD+ + H2O -> 2,8-Dihydroxyadenine + NADH + H+  (cytoplasm)
   Genes: KAI7844612.1

22. 8-hydroxyadenine:oxygen oxidoreductase
   8-Hydroxyadenine + oxygen + H2O -> 2,8-Dihydroxyadenine + hydrogen peroxide  (cytoplasm)
   Genes: KAI7844612.1

23. adenine:oxygen oxidoreductase
   adenine + oxygen + H2O -> 8-Hydroxyadenine + hydrogen peroxide  (cytoplasm)
   Genes: KAI7844612.1

24. RXN-14117, EC 2.7.1.40
   GDP [cytoplasm] + phosphoenolpyruvate [cytoplasm] + H+ [cytoplasm] -> pmet_RXN-14117 [0]
   Genes: KAI7838140.1 or KAI7843152.1 or KAI7835500.1 or KAI7844624.1 or KAI7835791.1 or KAI7838787.1 Closed in the default model.

25. IDP diphosphohydrolase
   7.54486e-06 prot_KAI7844404.1 + pmet_R00961 ->  (0)

26. IDP diphosphohydrolase
   1.03003e-05 prot_KAI7836039.1 + pmet_R00961 ->  (0)

27. IDP diphosphohydrolase
   5.6023e-06 prot_KAI7844404.1 [0] + pmet_R00961 [boundary] ->

28. IDP diphosphohydrolase
   9.42027e-06 prot_KAI7836039.1 [0] + pmet_R00961 [boundary] ->

Genes: KAI7838304.1, KAI7838303.1, KAI7840091.1, KAI7844105.1, KAI7839764.1, KAI7841171.1, KAI7843406.1, KAI7844367.1, KAI7845218.1, KAI7840054.1, KAI7838140.1, KAI7843152.1, KAI7835500.1, KAI7844624.1, KAI7835791.1, KAI7838787.1, KAI7841551.1, KAI7840876.1, KAI7843779.1, KAI7843965.1, KAI7841826.1, KAI7840753.1, KAI7842282.1, KAI7841158.1, KAI7844612.1